Protein homeostasis > protein quality control > ER Quality Control (ERQC) machinery > calnexin/calreticulin chaperone system > UDP-glucose glycoprotein glucosyltransferase (UGGT)
Capsicum annuum, MapMan bin assignment (PLAZA 5.0)

Identifier: 19.1.1.1.2
Parent bin: Protein homeostasis > protein quality control > ER Quality Control (ERQC) machinery > calnexin/calreticulin chaperone system

Genes assigned to this bin (2):
- CAN.G798.12
- CAN.G798.13
